# Amino acid metabolism > biosynthesis > aspartate family > aspartate-derived amino acids > isoleucine > acetolactate synthase complex

Organism: Zea mays
Source: MapMan bin assignment (PLAZA 5.0)

Amino acid metabolism > biosynthesis > aspartate family > aspartate-derived amino acids > isoleucine > acetolactate synthase complex > catalytic subunit (2):
- LOC100274341 (Acetolactate synthase 2, chloroplastic)
- LOC100285396 (acetolactate synthase 1)

Amino acid metabolism > biosynthesis > aspartate family > aspartate-derived amino acids > isoleucine > acetolactate synthase complex > regulatory subunit (3):
- LOC100284799 (acetolactate synthase/ amino acid binding protein)
- LOC100279727 (uncharacterized LOC100279727)
- LOC100381801 (Acetolactate synthase small subunit 1 chloroplastic)

Identifier: 4.1.2.2.8.3
Parent bin: Amino acid metabolism > biosynthesis > aspartate family > aspartate-derived amino acids > isoleucine
Child terms with annotated genes: Amino acid metabolism > biosynthesis > aspartate family > aspartate-derived amino acids > isoleucine > acetolactate synthase complex > catalytic subunit (2); Amino acid metabolism > biosynthesis > aspartate family > aspartate-derived amino acids > isoleucine > acetolactate synthase complex > regulatory subunit (3)
